LPS lipid A biosynthesis in Poseidonocella sedimentorum

Class: Bacterial outer membrane biogenesis. Proteins placed by automatic annotation (unreviewed entries).

Member: UDP-N-acetylglucosamine diphosphorylase (EC 2.7.7.23); glucosamine-1-phosphate N-acetyltransferase (EC 2.3.1.157). Genes: glmU (SAMN04515673_10975, A0A1I6EBD4)
  N-acetyl-alpha-D-glucosamine 1-phosphate + UTP + H(+) = UDP-N-acetyl-alpha-D-glucosamine + diphosphate [RHEA:13509]
  alpha-D-glucosamine 1-phosphate + acetyl-CoA = N-acetyl-alpha-D-glucosamine 1-phosphate + CoA + H(+) [RHEA:13725]
Member: UDP-3-O-(3-hydroxymyristoyl)glucosamine N-acyltransferase (EC 2.3.1.191). Genes: lpxD (SAMN04515673_11212, A0A1I6EH58)
  a UDP-3-O-[(3R)-3-hydroxyacyl]-alpha-D-glucosamine + a (3R)-hydroxyacyl-[ACP] = a UDP-2-N,3-O-bis[(3R)-3-hydroxyacyl]-alpha-D-glucosamine + holo-[ACP] + H(+) [RHEA:53836]
Member: lipid-A-disaccharide synthase (EC 2.4.1.182). Genes: lpxB (SAMN04515673_10380, A0A1I6DEH1)
  a lipid X + a UDP-2-N,3-O-bis[(3R)-3-hydroxyacyl]-alpha-D-glucosamine = a lipid A disaccharide + UDP + H(+) [RHEA:67828]
